Abscisic acid homeostasis

Organism: Echinochloa crus-galli
Source: Plant Reactome R-ECG-9608520; GO: abscisic acid homeostasis (GO:1902265)

Inferred computationally, by protein orthology, from the curated rice pathway; names of forms and residue numbers follow that pathway's proteins.

Parent pathway: Hormone signaling, transport, and metabolism
Sub-pathways:
- Abscisic acid biosynthesis

Genes (sub-pathways included) (27): scaffold1.57, scaffold12.515, scaffold12.516, scaffold126.21, scaffold156.95, scaffold176.189, scaffold176.190, scaffold176.4, scaffold176.5, scaffold20.351, scaffold200.190, scaffold25.687, scaffold263.15, scaffold263.19, scaffold263.20, scaffold28.655, scaffold3.714, scaffold3.715, scaffold3.883, scaffold3.884, scaffold410.4, scaffold49.572, scaffold5.884, scaffold5.887, scaffold55.409, scaffold65.325, scaffold65.510